Nitrate reduction (assimilation) in Actinomycetospora corticicola

Class: Nitrogen metabolism. Proteins placed by automatic annotation (unreviewed entries).

Member: assimilatory sulfite reductase (ferredoxin) (EC 1.8.7.1). Genes: BJ983_004273 (A0A7Y9DZ65), BJ983_005556 (A0A7Y9E1E4)
  hydrogen sulfide + 6 oxidized [2Fe-2S]-[ferredoxin] + 3 H2O = sulfite + 6 reduced [2Fe-2S]-[ferredoxin] + 7 H(+) [RHEA:23132]
